Pathway: Protein export - Candidatus Nanogingivalaceae bacterium JCVI_28_bin.11
KEGG pathway nbj03060
Organism: Candidatus Nanogingivalaceae bacterium JCVI_28_bin.11 (Prokaryotes > Bacteria > Bacteria incertae sedis > unclassified Nanogingivalaceae)
The steps and any description are KEGG's general ones. This genome's genes are matched to them by orthology.
Only part of this genome's gene assignments is listed here.
Class: Genetic Information Processing > Folding, sorting and degradation

The protein export is the active transport of proteins from the cytoplasm to the exterior of the cell, or to the periplasmic compartment in Gram-negative bacteria. The sec dependent pathway is the general protein export system that transports newly synthesized proteins into or across the cell membrane. The translocation channel is formed from a conserved trimeric membrane protein complex, called the Sec61/SecY complex. The twin-arginine translocation (Tat) pathway is another protein transport system that transports folded proteins in bacteria, archaea, and chloroplasts. Many Tat systems comprise three functionally different membrane proteins, TatA, TatB, and TatC, but TatA and TatE seem to have overlapping functions, with TatA having by far the more important role.

Genes
  secG (HXK95_002965): preprotein translocase subunit SecG [K03075]
  secY (HXK95_002190): preprotein translocase subunit SecY [K03076]
  lepB (HXK95_000815): signal peptidase I [K03100; EC 3.4.21.89]
